Tryptophan metabolism - Shewanella acanthi
KEGG pathway sach00380
Organism: Shewanella acanthi (Prokaryotes > Bacteria > other Gammaproteobacteria > Shewanella)
Genes are placed on KEGG's reference pathway by orthology. The organism may not use every step.
Only part of this genome's gene assignments is listed here.
Class: Metabolism > Amino acid metabolism

Reactions:
3-Hydroxy-L-kynurenine => 3-Hydroxyanthranilate. 3-Hydroxy-L-kynurenine + H2O <=> 3-Hydroxyanthranilate + L-Alanine (R02668, EC 3.7.1.3). Catalysed by kynureninase: K0H61_01155.
3-Hydroxyanthranilate => Cinnavalininate. 2 3-Hydroxyanthranilate + 4 Oxygen <=> Cinnavalininate + 2 Superoxide + 2 Hydrogen peroxide + 2 H+ (R02670, EC 1.11.1.21, 1.11.1.6). Catalysed by catalase: katB (K0H61_03810); catalase-peroxidase: katG (K0H61_01195), katG (K0H61_15040).
(Indol-3-yl)acetamide => Indole-3-acetate. (Indol-3-yl)acetamide + H2O <=> Indole-3-acetate + Ammonia (R03096, EC 3.5.1.4). Catalysed by amidase: K0H61_06535.
L-Formylkynurenine => Formylanthranilate. L-Formylkynurenine + H2O <=> Formylanthranilate + L-Alanine (R03936, EC 3.7.1.3). Catalysed by kynureninase: K0H61_01155.
L-Kynurenine => Anthranilate. L-Kynurenine + H2O <=> Anthranilate + L-Alanine (R00987, EC 3.7.1.3). Catalysed by kynureninase: K0H61_01155.
2-Oxoadipate => Glutaryl-CoA. 2-Oxoadipate + CoA + NAD+ <=> Glutaryl-CoA + CO2 + NADH + H+ (R01933, EC 1.2.1.-). Catalysed by dihydrolipoyl dehydrogenase: lpdA (K0H61_01630); 2-oxoglutarate dehydrogenase E2 component (dihydrolipoamide succinyltransferase): odhB (K0H61_07345).
Crotonoyl-CoA => (S)-3-Hydroxybutanoyl-CoA. (S)-3-Hydroxybutanoyl-CoA <=> Crotonoyl-CoA + H2O (R03026, EC 4.2.1.17). Catalysed by 3-hydroxyacyl-CoA dehydrogenase / enoyl-CoA hydratase / 3-hydroxybutyryl-CoA epimerase: fadJ (K0H61_06295); 3-hydroxyacyl-CoA dehydrogenase / enoyl-CoA hydratase / 3-hydroxybutyryl-CoA epimerase / enoyl-CoA isomerase: fadB (K0H61_00070).
(S)-3-Hydroxybutanoyl-CoA => Acetoacetyl-CoA. (S)-3-Hydroxybutanoyl-CoA + NAD+ <=> Acetoacetyl-CoA + NADH + H+ (R01975, EC 1.1.1.35). Catalysed by 3-hydroxyacyl-CoA dehydrogenase / enoyl-CoA hydratase / 3-hydroxybutyryl-CoA epimerase: fadJ; 3-hydroxyacyl-CoA dehydrogenase / enoyl-CoA hydratase / 3-hydroxybutyryl-CoA epimerase / enoyl-CoA isomerase: fadB.
Acetoacetyl-CoA => Acetyl-CoA. 2 Acetyl-CoA <=> CoA + Acetoacetyl-CoA (R00238, EC 2.3.1.9). Catalysed by acetyl-CoA C-acetyltransferase: K0H61_11640.
